Organism: Physcomitrium patens
Source: MapMan bin assignment (PLAZA 5.0)

Genes assigned to this bin (1):
- LOC112288804 (delta(7)-sterol-C5(6)-desaturase)

MapMan bin: Lipid metabolism > phytosterol biosynthesis > plant sterol pathway > delta7-sterol C-5 desaturase
Identifier: 5.5.1.5
Parent bin: Lipid metabolism > phytosterol biosynthesis > plant sterol pathway
